Non-phosphorylated Entner-Doudoroff pathway: orthologous groups in bacteria and archaea

Protein families (COGs) that take part:

- Gdh (COG1063): Glucose 1-dehydrogenase; EC 1.1.1.47. Reaction: (1) D-glucose + NADP(+) = D-glucono-1,5-lactone + NADPH + H(+). (2) D-glucose + NAD(+) = D-glucono-1,5-lactone + NADH + H(+). Category: Carbohydrate transport and metabolism. Found in 1667 of 2296 genomes (most in Gammaproteobacteria 242, Alphaproteobacteria 241, Actinomycetota 233, Bacilli 132). PDB 4A2C
- Gld (COG2303): Glucose 1-dehydrogenase; EC 1.1.5.9. Reaction: a quinone + D-glucose = D-glucono-1,5-lactone + a quinol. Category: Carbohydrate transport and metabolism. Found in 1147 of 2296 genomes (most in Alphaproteobacteria 258, Gammaproteobacteria 199, Actinomycetota 178, Betaproteobacteria 110). PDB 1B4V
- Gnl (COG3386): Gluconolactonase; EC 3.1.1.17. Reaction: D-glucono-1,5-lactone + H2O = D-gluconate + H(+). Category: Carbohydrate transport and metabolism. Found in 1067 of 2296 genomes (most in Alphaproteobacteria 235, Gammaproteobacteria 168, Actinomycetota 159, Bacteroidota 117). PDB 1E1A
- GntK (COG3265): Gluconate kinase; EC 2.7.1.12. Reaction: D-gluconate + ATP = 6-phospho-D-gluconate + ADP + H(+). Category: Carbohydrate transport and metabolism. Found in 632 of 2296 genomes (most in Gammaproteobacteria 159, Actinomycetota 143, Alphaproteobacteria 120, Betaproteobacteria 62). PDB 1KO4
- GntF (COG1070): Gluconate kinase; EC 2.7.1.12. Reaction: D-gluconate + ATP = 6-phospho-D-gluconate + ADP + H(+). Category: Carbohydrate transport and metabolism. Found in 1279 of 2296 genomes (most in Actinomycetota 202, Gammaproteobacteria 198, Alphaproteobacteria 164, Bacilli 126). PDB 4C23
- Gad (COG4948): Gluconate dehydratase; EC 4.2.1.39. Reaction: D-gluconate = 2-dehydro-3-deoxy-D-gluconate + H2O. Category: Carbohydrate transport and metabolism. Found in 1482 of 2296 genomes (most in Actinomycetota 238, Alphaproteobacteria 238, Gammaproteobacteria 182, Bacteroidota 179). PDB 1BKH
- CutA (COG1529): Glyceraldehyde dehydrogenase large chain; EC 1.2.99.8. Reaction: D-glyceraldehyde + A + H2O = (R)-glycerate + AH2 + H(+). Category: Carbohydrate transport and metabolism. Found in 1087 of 2296 genomes (most in Alphaproteobacteria 232, Gammaproteobacteria 148, Actinomycetota 131, Betaproteobacteria 94). PMID:10095793. PDB 1DGJ
- CutB (COG1319): Glyceraldehyde dehydrogenase medium chain; EC 1.2.99.8. Reaction: D-glyceraldehyde + A + H2O = (R)-glycerate + AH2 + H(+). Category: Carbohydrate transport and metabolism. Found in 813 of 2296 genomes (most in Alphaproteobacteria 193, Actinomycetota 127, Clostridia 77, Gammaproteobacteria 63). PDB 5Y6Q
- CutC (COG2080): Glyceraldehyde dehydrogenase small chain; EC 1.2.99.8. Reaction: D-glyceraldehyde + A + H2O = (R)-glycerate + AH2 + H(+). Category: Carbohydrate transport and metabolism. Found in 1096 of 2296 genomes (most in Alphaproteobacteria 232, Gammaproteobacteria 148, Actinomycetota 132, Betaproteobacteria 93). PMID:21175741. PDB 1FFU
- GckA (COG2379): Glycerate 2-kinase; EC 2.7.1.165. Reaction: (R)-glycerate + ATP = (2R)-2-phosphoglycerate + ADP + H(+). Category: Carbohydrate transport and metabolism. Found in 657 of 2296 genomes (most in Alphaproteobacteria 207, Betaproteobacteria 87, Euryarchaeota 59, Gammaproteobacteria 58). PMID:18156253. PDB 1X3L
- GarK (COG1929): Glycerate 2-kinase; EC 2.7.1.165. Reaction: (R)-glycerate + ATP = (2R)-2-phosphoglycerate + ADP + H(+). Category: Carbohydrate transport and metabolism. Found in 845 of 2296 genomes (most in Actinomycetota 209, Gammaproteobacteria 137, Bacilli 128, Clostridia 99). PDB 1TO6
